# Pyruvate metabolism - Parageobacillus toebii NBRC 107807
KEGG pathway ptb00620
Organism: Parageobacillus toebii NBRC 107807 (Prokaryotes > Bacteria > Bacilli > Parageobacillus)
The steps and any description are KEGG's general ones. This genome's genes are matched to them by orthology.
Class: Metabolism > Carbohydrate metabolism

## Pyruvate oxidation, pyruvate => acetyl-CoA (module M00307, complete in this genome)
(1) Pyruvate + Thiamin diphosphate => 2-(alpha-Hydroxyethyl)thiamine diphosphate. Pyruvate + Thiamin diphosphate <=> 2-(alpha-Hydroxyethyl)thiamine diphosphate + CO2 (R00014, EC 1.2.4.1). Catalysed by pyruvate dehydrogenase E1 component subunit alpha: pdhA (DER53_03680), pdhA (DER53_09340); pyruvate dehydrogenase E1 component subunit beta: pdhB (DER53_09345), DER53_03675.
(2) 2-(alpha-Hydroxyethyl)thiamine diphosphate + Enzyme N6-(lipoyl)lysine <=> [Dihydrolipoyllysine-residue acetyltransferase] S-acetyldihydrolipoyllysine + Thiamin diphosphate (R03270, EC 1.2.4.1). Catalysed by pyruvate dehydrogenase E1 component subunit alpha: pdhA; pyruvate dehydrogenase E1 component subunit beta: pdhB, DER53_03675.
(3) [Dihydrolipoyllysine-residue acetyltransferase] S-acetyldihydrolipoyllysine <=> Acetyl-CoA + Enzyme N6-(dihydrolipoyl)lysine. Acetyl-CoA + Enzyme N6-(dihydrolipoyl)lysine <=> CoA + [Dihydrolipoyllysine-residue acetyltransferase] S-acetyldihydrolipoyllysine (R02569, EC 2.3.1.12). Catalysed by pyruvate dehydrogenase E2 component (dihydrolipoyllysine-residue acetyltransferase): DER53_09350, DER53_03685, DER53_11280.
* Alternative to steps 1-3: Pyruvate => Acetyl-CoA. Pyruvate + CoA + NAD+ <=> Acetyl-CoA + CO2 + NADH + H+ (R00209, EC 1.2.1.104). Catalysed by pyruvate dehydrogenase E1 component subunit alpha: pdhA; pyruvate dehydrogenase E1 component subunit beta: pdhB, DER53_03675; dihydrolipoyl dehydrogenase: lpdA (DER53_14710), lpdA (DER53_16325), lpdA (DER53_09355); pyruvate dehydrogenase E2 component (dihydrolipoyllysine-residue acetyltransferase): DER53_09350, DER53_03685, DER53_11280. Alternatively: 2 Reduced ferredoxin + Acetyl-CoA + CO2 + 2 H+ <=> 2 Oxidized ferredoxin + Pyruvate + CoA (R01196, EC 1.2.7.11). Catalysed by 2-oxoglutarate/2-oxoacid ferredoxin oxidoreductase subunit alpha: DER53_10530; 2-oxoglutarate/2-oxoacid ferredoxin oxidoreductase subunit beta: DER53_10535.
(4) Enzyme N6-(dihydrolipoyl)lysine <=> Enzyme N6-(lipoyl)lysine. Enzyme N6-(dihydrolipoyl)lysine + NAD+ <=> Enzyme N6-(lipoyl)lysine + NADH + H+ (R07618, EC 1.8.1.4). Catalysed by dihydrolipoyl dehydrogenase: lpdA.

## Phosphate acetyltransferase-acetate kinase pathway, acetyl-CoA => acetate (module M00579, complete in this genome)
(1) Acetyl-CoA <=> Acetyl phosphate. Acetyl-CoA + Orthophosphate <=> CoA + Acetyl phosphate (R00230, EC 2.3.1.8). Catalysed by phosphate acetyltransferase: pta (DER53_04325).
(2) Acetyl phosphate <=> Acetate. ATP + Acetate <=> ADP + Acetyl phosphate (R00315, EC 2.7.2.1). Catalysed by acetate kinase: DER53_01370.

## Further reactions
* Oxaloacetate <=> (S)-Malate. (S)-Malate + NAD+ <=> Oxaloacetate + NADH + H+ (R00342, EC 1.1.1.37). Catalysed by malate dehydrogenase: mdh (DER53_01225).
* Phosphoenolpyruvate => Pyruvate. ATP + Pyruvate <=> ADP + Phosphoenolpyruvate (R00200, EC 2.7.1.40). Catalysed by pyruvate kinase: pyk (DER53_01260).
* Acetyl phosphate => Acetate. Acetyl phosphate + H2O <=> Acetate + Orthophosphate (R00317, EC 3.6.1.7). Catalysed by acylphosphatase: DER53_06655.
* Acetyl-CoA + Formate <=> Pyruvate. Acetyl-CoA + Formate <=> CoA + Pyruvate (R00212, EC 2.3.1.54). Catalysed by formate C-acetyltransferase: pflB (DER53_04435).
* Acetate <=> Acetyl adenylate. ATP + Acetate <=> Diphosphate + Acetyl adenylate (R00316, EC 6.2.1.1). Catalysed by acetyl-CoA synthetase: DER53_01360, DER53_01410, acsA (DER53_01465).
* Acetyl adenylate <=> Acetyl-CoA. Acetyl adenylate + CoA <=> AMP + Acetyl-CoA (R00236, EC 6.2.1.1). Catalysed by acetyl-CoA synthetase: DER53_01360, DER53_01410, acsA.
* Acetyl-CoA => Acetoacetyl-CoA. 2 Acetyl-CoA <=> CoA + Acetoacetyl-CoA (R00238, EC 2.3.1.9). Catalysed by acetyl-CoA C-acetyltransferase: DER53_04235, DER53_13245.
* Acetyl-CoA => (S)-Malate. (S)-Malate + CoA <=> Acetyl-CoA + H2O + Glyoxylate (R00472, EC 2.3.3.9). Catalysed by malate synthase: DER53_14010.
* (S)-Malate <=> Pyruvate. (S)-Malate + NAD+ <=> Pyruvate + CO2 + NADH + H+ (R00214, EC 1.1.1.38). Catalysed by malate dehydrogenase (oxaloacetate-decarboxylating): DER53_14005, DER53_11395.
* Pyruvate => Oxaloacetate. ATP + Pyruvate + HCO3- <=> ADP + Orthophosphate + Oxaloacetate (R00344, EC 6.4.1.1). Catalysed by pyruvate carboxylase: pyc (DER53_09475).
* Acetate <=> Acetyl-CoA. Succinyl-CoA + Acetate <=> Acetyl-CoA + Succinate (R10343, EC 2.8.3.18). Catalysed by succinyl-CoA:acetate CoA-transferase: DER53_06800.
* Acetyl-CoA => Malonyl-CoA. ATP + Acetyl-CoA + HCO3- <=> ADP + Orthophosphate + Malonyl-CoA (R00742, EC 6.4.1.2). Catalysed by acetyl-CoA carboxylase, biotin carboxylase subunit: accC (DER53_13640), accC (DER53_16425); acetyl-CoA carboxylase carboxyl transferase subunit alpha: accA (DER53_01270); acetyl-CoA carboxylase carboxyl transferase subunit beta: DER53_01275; acetyl-CoA carboxylase biotin carboxyl carrier protein: DER53_13635, accB (DER53_16430).
* Acetyl-CoA => alpha-Isopropylmalate. alpha-Isopropylmalate + CoA <=> Acetyl-CoA + 3-Methyl-2-oxobutanoic acid + H2O (R01213, EC 2.3.3.13). Catalysed by 2-isopropylmalate synthase: DER53_00845.
* (R)-Lactate => Pyruvate. (R)-Lactate + 2 Ferricytochrome c <=> Pyruvate + 2 Ferrocytochrome c + 2 H+ (R00197, EC 1.1.2.4). Catalysed by D-lactate dehydrogenase (cytochrome): DER53_03670.
* Oxaloacetate <=> Phosphoenolpyruvate. ATP + Oxaloacetate <=> ADP + Phosphoenolpyruvate + CO2 (R00341, EC 4.1.1.49). Catalysed by phosphoenolpyruvate carboxykinase (ATP): pckA (DER53_01690).
* Phosphoenolpyruvate => Pyruvate. Nucleoside triphosphate + Pyruvate <=> NDP + Phosphoenolpyruvate (R02320, EC 2.7.1.40). Catalysed by pyruvate kinase: pyk.
* (S)-Malate <=> Fumarate. (S)-Malate <=> Fumarate + H2O (R01082, EC 4.2.1.2). Catalysed by fumarate hydratase, class I: DER53_06745.
* (S)-Malate <=> Oxaloacetate. (S)-Malate + FAD <=> Oxaloacetate + FADH2 (R01257, EC 1.1.5.4). Catalysed by malate dehydrogenase (quinone): DER53_11530.
* (S)-Lactate <=> Pyruvate. (S)-Lactate + NAD+ <=> Pyruvate + NADH + H+ (R00703, EC 1.1.1.27). Catalysed by L-lactate dehydrogenase: DER53_07020.
* Acetaldehyde <=> Acetyl-CoA. Acetaldehyde + CoA + NAD+ <=> Acetyl-CoA + NADH + H+ (R00228, EC 1.2.1.10). Catalysed by acetaldehyde dehydrogenase (acetylating): DER53_07465, DER53_07480.
* Acetaldehyde <=> Acetate. Acetaldehyde + NAD+ + H2O <=> Acetate + NADH + H+ (R00710, EC 1.2.1.3). Catalysed by aldehyde dehydrogenase (NAD+): DER53_14315, DER53_14785, DER53_08695, DER53_12550.
* Acetaldehyde <=> Acetate. Acetaldehyde + NADP+ + H2O <=> Acetate + NADPH + H+ (R00711, EC 1.2.1.-). Catalysed by aldehyde dehydrogenase: DER53_03610.
* Ethanol <=> Acetaldehyde. Ethanol + NAD+ <=> Acetaldehyde + NADH + H+ (R00754, EC 1.1.1.1). Catalysed by alcohol dehydrogenase, propanol-preferring: adhP (DER53_04130), adhP (DER53_08145).
* (R)-S-Lactoylglutathione => (R)-Lactate. (R)-S-Lactoylglutathione + H2O <=> Glutathione + (R)-Lactate (R01736, EC 3.1.2.6). Catalysed by hydroxyacylglutathione hydrolase: DER53_16665.
* Methylglyoxal <=> (S)-Lactaldehyde. (S)-Lactaldehyde + NADP+ <=> Methylglyoxal + NADPH + H+ (R02260, EC 1.1.1.283). Catalysed by methylglyoxal/glyoxal reductase: DER53_07280.
* (R)-S-Lactoylglutathione <=> Methylglyoxal. (R)-S-Lactoylglutathione <=> Glutathione + Methylglyoxal (R02530, EC 4.4.1.5). Catalysed by lactoylglutathione lyase: DER53_10935.

## Compounds on the reference map, across all species
Pyruvate; Acetyl-CoA; Acetate; Oxaloacetate; Succinate; Formate; Thiamin diphosphate; Phosphoenolpyruvate; Malonyl-CoA; Acetaldehyde; Fumarate; (S)-Malate; (S)-Lactate; Acetyl phosphate; (R)-Lactate; Acetoacetyl-CoA; (S)-Lactaldehyde; Ethanol; Methylglyoxal; (R)-Lactaldehyde; (R)-2-Hydroxybutane-1,2,4-tricarboxylate; (R)-2-Ethylmalate; alpha-Isopropylmalate; Acetylenedicarboxylate; (R)-S-Lactoylglutathione; 2-Hydroxyethylenedicarboxylate; 2-(alpha-Hydroxyethyl)thiamine diphosphate; Acetyl adenylate; 2-Propylmalate; Enzyme N6-(lipoyl)lysine; Enzyme N6-(dihydrolipoyl)lysine; [Dihydrolipoyllysine-residue acetyltransferase] S-acetyldihydrolipoyllysine

## Modules complete in this genome
* Phosphate acetyltransferase-acetate kinase pathway, acetyl-CoA => acetate (M00579)
* Pyruvate oxidation, pyruvate => acetyl-CoA (M00307)

## Related pathways
* Glycolysis / Gluconeogenesis; Citrate cycle (TCA cycle); Fatty acid biosynthesis; Alanine, aspartate and glutamate metabolism; Glycine, serine and threonine metabolism; Valine, leucine and isoleucine biosynthesis; Lysine biosynthesis; Glyoxylate and dicarboxylate metabolism; Propanoate metabolism; Butanoate metabolism; Nicotinate and nicotinamide metabolism
